Organism: Mus musculus (translated from human by orthology)
Modification: ubiquitination

Substrates and sites (the sources may list a subunit or partner of the modifying enzyme):
1. Bax: Lys128 [SIGNOR; PMID 28760928]
2. Phgdh: Lys330 [SIGNOR; PMID 32478681]
3. Sqstm1: Lys13 [SIGNOR; PMID 26746706]

Enzyme: Prkn
Protein name: E3 ubiquitin-protein ligase parkin